Peptidoglycan biosynthesis in Sunxiuqinia elliptica

Class: Cell wall biogenesis. Proteins placed by automatic annotation (unreviewed entries).

Member: D-alanine--D-alanine ligase (EC 6.3.2.4). Genes: ddl (SAMN05216283_10144, A0A1I2AAI0)
  2 D-alanine + ATP = D-alanyl-D-alanine + ADP + phosphate + H(+) [RHEA:11224]
Member: UDP-N-acetylmuramate dehydrogenase (EC 1.3.1.98). Genes: murB (SAMN05216283_10783, A0A1I2J3U9)
  UDP-N-acetyl-alpha-D-muramate + NADP(+) = UDP-N-acetyl-3-O-(1-carboxyvinyl)-alpha-D-glucosamine + NADPH + H(+) [RHEA:12248]
Member: glutamate racemase (EC 5.1.1.3). Genes: murI (SAMN05216283_11443, A0A1I2L2H4)
  L-glutamate = D-glutamate [RHEA:12813]
Member: UDP-N-acetylmuramoyl-L-alanine--D-glutamate ligase (EC 6.3.2.9). Genes: murD (SAMN05216283_102203, A0A1I2ER75)
  UDP-N-acetyl-alpha-D-muramoyl-L-alanine + D-glutamate + ATP = UDP-N-acetyl-alpha-D-muramoyl-L-alanyl-D-glutamate + ADP + phosphate + H(+) [RHEA:16429]
Member: UDP-N-acetylglucosamine 1-carboxyvinyltransferase (EC 2.5.1.7). Genes: murA (SAMN05216283_102468, A0A1I2FHL4)
  phosphoenolpyruvate + UDP-N-acetyl-alpha-D-glucosamine = UDP-N-acetyl-3-O-(1-carboxyvinyl)-alpha-D-glucosamine + phosphate [RHEA:18681]
Member: UDP-N-acetylmuramate--L-alanine ligase (EC 6.3.2.8). Genes: murC (SAMN05216283_102206, A0A1I2ETI1)
  UDP-N-acetyl-alpha-D-muramate + L-alanine + ATP = UDP-N-acetyl-alpha-D-muramoyl-L-alanine + ADP + phosphate + H(+) [RHEA:23372]
Member: UDP-N-acetylmuramoyl-L-alanyl-D-glutamate--2,6-diaminopimelate ligase (EC 6.3.2.13). Genes: murE (SAMN05216283_102201, A0A1I2EQQ3)
  UDP-N-acetyl-alpha-D-muramoyl-L-alanyl-D-glutamate + meso-2,6-diaminopimelate + ATP = UDP-N-acetyl-alpha-D-muramoyl-L-alanyl-gamma-D-glutamyl-meso-2,6-diaminopimelate + ADP + phosphate + H(+) [RHEA:23676]
Member: UDP-N-acetylmuramoyl-tripeptide--D-alanyl-D-alanine ligase (EC 6.3.2.10). Genes: murF (SAMN05216283_10918, A0A1I2JQN6)
  D-alanyl-D-alanine + UDP-N-acetyl-alpha-D-muramoyl-L-alanyl-gamma-D-glutamyl-meso-2,6-diaminopimelate + ATP = UDP-N-acetyl-alpha-D-muramoyl-L-alanyl-gamma-D-glutamyl-meso-2,6-diaminopimeloyl-D-alanyl-D-alanine + ADP + phosphate + H(+) [RHEA:28374]
Member: phospho-N-acetylmuramoyl-pentapeptide-transferase (EC 2.7.8.13). Genes: mraY (SAMN05216283_102202, A0A1I2ERX7)
  UDP-N-acetyl-alpha-D-muramoyl-L-alanyl-gamma-D-glutamyl-meso-2,6-diaminopimeloyl-D-alanyl-D-alanine + di-trans,octa-cis-undecaprenyl phosphate = di-trans,octa-cis-undecaprenyl diphospho-N-acetyl-alpha-D-muramoyl-L-alanyl-D-glutamyl-meso-2,6-diaminopimeloyl-D-alanyl-D-alanine + UMP [RHEA:28386]
Member: undecaprenyldiphospho-muramoylpentapeptide beta-N-acetylglucosaminyltransferase (EC 2.4.1.227). Genes: murG (SAMN05216283_102205, A0A1I2EU44)
  di-trans,octa-cis-undecaprenyl diphospho-N-acetyl-alpha-D-muramoyl-L-alanyl-D-glutamyl-meso-2,6-diaminopimeloyl-D-alanyl-D-alanine + UDP-N-acetyl-alpha-D-glucosamine = di-trans,octa-cis-undecaprenyl diphospho-[N-acetyl-alpha-D-glucosaminyl-(1->4)]-N-acetyl-alpha-D-muramoyl-L-alanyl-D-glutamyl-meso-2,6-diaminopimeloyl-D-alanyl-D-alanine + UDP + H(+) [RHEA:31227]
